Gluconeogenesis in Haloarcula marismortui ATCC 43049

Class: Carbohydrate biosynthesis. Proteins placed by automatic annotation (unreviewed entries).

Member: pyruvate, water dikinase (EC 2.7.9.2). Genes: ppsA (rrnAC1795, Q5V1B6)
  pyruvate + ATP + H2O = phosphoenolpyruvate + AMP + phosphate + 2 H(+) [RHEA:11364]
